Cell wall organisation > hemicellulose > arabinogalactan > biosynthesis > beta-1,6-glucuronosyltransferase
Trifolium pratense, MapMan bin assignment (PLAZA 5.0)

Identifier: 21.2.5.1.3
Parent bin: Cell wall organisation > hemicellulose > arabinogalactan > biosynthesis

Genes assigned to this bin (1):
- TPR.G5575
